Organism: Poseidonocella sedimentorum. Proteins placed by automatic annotation (unreviewed entries).

Sub-pathway: L-valine from pyruvate
Step 1 of 4: acetolactate synthase (EC 2.2.1.6). Genes: SAMN04515673_106126 (A0A1I6DZ82), SAMN04515673_106125 (A0A1I6DZH6)
  2 pyruvate + H(+) = (2S)-2-acetolactate + CO2 [RHEA:25249]
Step 2 of 4: ketol-acid reductoisomerase (NADP(+)) (EC 1.1.1.86); ketol-acid reductoisomerase [NAD(P)(+)] (EC 1.1.1.383). Genes: ilvC (SAMN04515673_103106, A0A1I6DF79)
  (2R)-2,3-dihydroxy-3-methylbutanoate + NADP(+) = (2S)-2-acetolactate + NADPH + H(+) [RHEA:22068]
  (2R,3R)-2,3-dihydroxy-3-methylpentanoate + NADP(+) = (S)-2-ethyl-2-hydroxy-3-oxobutanoate + NADPH + H(+) [RHEA:13493]
Step 3 of 4: dihydroxy-acid dehydratase (EC 4.2.1.9). Genes: ilvD (SAMN04515673_102240, A0A1I6D5Z4)
  (2R,3R)-2,3-dihydroxy-3-methylpentanoate = (S)-3-methyl-2-oxopentanoate + H2O [RHEA:27694]
  (2R)-2,3-dihydroxy-3-methylbutanoate = 3-methyl-2-oxobutanoate + H2O [RHEA:24809]
Step 4 of 4: branched-chain-amino-acid transaminase (EC 2.6.1.42). Genes: ilvE (SAMN04515673_105135, A0A1I6DTQ7)
  L-leucine + 2-oxoglutarate = 4-methyl-2-oxopentanoate + L-glutamate [RHEA:18321]
  L-valine + 2-oxoglutarate = 3-methyl-2-oxobutanoate + L-glutamate [RHEA:24813]
  L-isoleucine + 2-oxoglutarate = (S)-3-methyl-2-oxopentanoate + L-glutamate [RHEA:24801]

Pathway: L-valine biosynthesis (amino-acid biosynthesis) in Poseidonocella sedimentorum.
